Protein translocation > peroxisome > importomer translocation system > receptor polyubiquitination system > component Pex2
Lotus japonicus, MapMan bin assignment (MapMan store resource 543)

Identifier: 23.4.1.4.1
Parent bin: Protein translocation > peroxisome > importomer translocation system > receptor polyubiquitination system

Genes assigned to this bin (1):
- lotjagi3g1v0368100
